L-phenylalanine biosynthesis in Planctomicrobium piriforme

Class: Amino-acid biosynthesis. Proteins placed by automatic annotation (unreviewed entries).

Sub-pathway: phenylpyruvate from prephenate
Step 1 of 1: prephenate dehydratase (EC 4.2.1.51); chorismate mutase (EC 5.4.99.5). Genes: SAMN05421753_106204 (A0A1I3G613)
  prephenate + H(+) = 3-phenylpyruvate + CO2 + H2O [RHEA:21648]
  chorismate = prephenate [RHEA:13897]
